Os03g0838100
Organism: Oryza sativa Japonica Group

Ligands in cell-cell communication lists:
- Os02g0740700: listed by PlantPhoneDB; from orthologs
- Q67VB1: listed by PlantPhoneDB; from orthologs